Target: Myo5a
Organism: Mus musculus (translated from human by orthology)
Identifier: D3Z4J3

Regulation collected from pathway and interaction resources:
Ar (Androgen receptor) induces transcription of Myo5a [ExTRI, HTRIdb; PMID 17263875, 20610535]
Foxp3 (Forkhead box protein P3) regulates transcription of Myo5a [HTRIdb; PMID 20554955]
Binding partners, no direction known: Dynll1 [HINT, HPRD, Lit-BM-17; PMID 10844022, 11148209, 35271311]; Dynll2 [HINT, HPRD, LMPID, Lit-BM-17; PMID 10844022, 25312846, 35271311, 17029413, 20889982, 11546872]; Mlph [HINT, HPRD; PMID 12062444, 14730011, 11856727, 11980908, 12006666, 15059972]; Rab11a [HINT, HPRD; PMID 27623148, 19009530]; Rab27a [BioGRID, HPRD; PMID 12006666]